AGORA2 Comamonas terrigena FDAARGOS 394 pRIID 98: Nucleotide interconversion
Organism: Comamonas terrigena FDAARGOS 394 pRIID 98
48 reactions and 27 genes.

- AMP + ATP <=> 2 ADP in the cytosol. Adenylate Kinase (EC 2.7.4.3), encoded by CRM82_RS13435. Rhea 12976; KEGG R00127; MetaNetX MNXR95450.
- ATP => 3,5-cyclic AMP(1-) + Diphosphate in the cytosol. Adenylate Cyclase (EC 4.6.1.1), encoded by CRM82_RS16195 or CRM82_RS16195. Rhea 15392; KEGG R00089; MetaNetX MNXR95444.
- ADPribose + Water => AMP + 2 proton + alpha-D-Ribose 5-phosphate in the cytosol. ADPribose Diphosphatase (EC 3.6.1.13), encoded by CRM82_RS20585. MetaNetX MNXR95480.
- AMP + Water => Adenine + alpha-D-Ribose 5-phosphate in the cytosol. AMP nucleosidase (EC 3.2.2.4), encoded by CRM82_RS00690. MetaNetX MNXR68363.
- P(1),P(4)-bis(5-adenosyl) tetraphosphate(4-) + Water => 2 ADP + 2 proton in the cytosol. Ap4A hydrolase (EC 3.6.1.41), encoded by CRM82_RS19100. MetaNetX MNXR734.
- Water + adenosine 3,5-bismonophosphate(4-) => AMP + hydrogenphosphate in the cytosol. 3, 5-Bisphosphate Nucleotidase (EC 3.1.3.7, 3.1.3.97), no gene assigned. Rhea 10043; KEGG R00188; MetaNetX MNXR96321.
- ATP + CMP <=> ADP + CDP in the cytosol. Cytidylate Kinase (CMP) (EC 2.7.4.14, 2.7.4.25), encoded by CRM82_RS12225. Rhea 11603; KEGG R00512; MetaNetX MNXR97047.
- ATP + CDP <=> ADP + CTP in the cytosol. Nucleoside-Diphosphate Kinase (ATP:CDP) (EC 2.7.4.6), encoded by CRM82_RS18135. Rhea 25240; KEGG R00570; MetaNetX MNXR101936.
- CTP + Water + proton => Ammonium + UTP in the cytosol. dCTP deaminase (EC 3.5.4.13), encoded by CRM82_RS19125. MetaNetX MNXR82167.
- ATP + Ammonium + UTP => ADP + CTP + 2 proton + hydrogenphosphate in the cytosol. CTP Synthase (NH3) (EC 6.3.4.2), encoded by CRM82_RS09030. Rhea 16600; KEGG R00571; MetaNetX MNXR96944.
- ATP + UDP <=> ADP + UTP in the cytosol. Nucleoside-Diphosphate Kinase (ATP:UDP) (EC 2.7.4.6), encoded by CRM82_RS18135. Rhea 25101; KEGG R00156; MetaNetX MNXR101935.
- CDP + Reduced thioredoxin => dCDP + Water + Oxidized thioredoxin in the cytosol. Ribonucleoside-Diphosphate Reductase (CDP) (EC 1.17.4.1), encoded by CRM82_RS20435 or CRM82_RS20430. KEGG R02024; MetaNetX MNXR104064.
- ATP + dCMP <=> ADP + dCDP in the cytosol. Cytidylate Kinase (dCMP) (EC 2.7.4.13, 2.7.4.14, 2.7.4.25), encoded by CRM82_RS12225. Rhea 25097; KEGG R01665; MetaNetX MNXR97053.
- ATP + dCDP <=> ADP + dCTP in the cytosol. Nucleoside-Diphosphate Kinase (ATP:dCDP) (EC 2.7.4.6), encoded by CRM82_RS18135. Rhea 27681; KEGG R02326; MetaNetX MNXR101939.
- dCTP + Water + proton => dUTP + Ammonium in the cytosol. dCTP deaminase (EC 3.5.4.13), encoded by CRM82_RS19125. Rhea 22683; KEGG R02325; MetaNetX MNXR97201.
- ATP + dUDP <=> ADP + dUTP in the cytosol. Nucleoside-Diphosphate Kinase (ATP:dUDP) (EC 2.7.4.6), encoded by CRM82_RS18135. Rhea 28585; KEGG R02331; MetaNetX MNXR101938.
- ATP + dGMP <=> ADP + dGDP in the cytosol. Deoxyguanylate Kinase (dGMP:ATP) (EC 2.7.4.12, 2.7.4.13, 2.7.4.8), encoded by CRM82_RS19620. Rhea 12700; KEGG R02090; MetaNetX MNXR97320.
- ATP + dGDP <=> ADP + dGTP in the cytosol. Nucleoside-Diphosphate Kinase (ATP:dGDP) (EC 2.7.4.6), encoded by CRM82_RS18135. Rhea 27693; KEGG R01857; MetaNetX MNXR96118.
- dGTP + Water => Deoxyguanosine + triphosphate(5-) in the cytosol. Nucleoside triphosphate tripolyhydrolase (EC 3.1.5.1), encoded by CRM82_RS06155. MetaNetX MNXR69563.
- AMP + triphosphate(5-) <=> ADP + Diphosphate in the cytosol. adenylate kinase (Inorganic triphosphate) (EC 2.7.4.3), encoded by CRM82_RS13435. MetaNetX MNXR480.
- Water + Hypoxanthine + Nicotinamide adenine dinucleotide => proton + Nicotinamide adenine dinucleotide - reduced + Xanthine in the cytosol. hypoxanthine dehydrogenase (EC 1.17.1.4), encoded by CRM82_RS19195 or CRM82_RS19190 or CRM82_RS19190. Rhea 24673; KEGG R01768; MetaNetX MNXR100747.
- ATP + GDP <=> ADP + GTP in the cytosol. Nucleoside-Diphosphate Kinase (ATP:GDP) (EC 2.7.4.6), encoded by CRM82_RS18135. Rhea 27689; KEGG R00330; MetaNetX MNXR96119.
- dAMP(2-) + Water => 2-deoxyadenosine + hydrogenphosphate in the cytosol. 5-Nucleotidase (dAMP) (EC 3.1.3.5, 3.1.3.89), encoded by CRM82_RS05945. Rhea 29374; KEGG R02088; MetaNetX MNXR102036.
- 2-deoxyadenosine + Water + proton => Deoxyinosine + Ammonium in the cytosol. Deoxyadenosine Deaminase (EC 3.5.4.4), encoded by CRM82_RS19145. Rhea 28193; KEGG R02556; MetaNetX MNXR97076.
- AMP + Water => Adenosine + hydrogenphosphate in the cytosol. 5-Nucleotidase (AMP) (EC 3.1.3.5), encoded by CRM82_RS05945. Rhea 29378; KEGG R00183; MetaNetX MNXR102037.
- Adenosine + ATP => ADP + AMP + proton in the cytosol. Adenosine Kinase (EC 2.7.1.20, 2.7.1.74), no gene assigned. Rhea 20827; KEGG R00185; MetaNetX MNXR95456.
- dGMP + Water => Deoxyguanosine + hydrogenphosphate in the cytosol. 5-Nucleotidase (dGMP) (EC 3.1.3.5, 3.1.3.89), encoded by CRM82_RS05945. Rhea 29382; KEGG R01968; MetaNetX MNXR102038.
- Water + Guanosine 3,5-bis(diphosphate) => GDP + Diphosphate in the cytosol. guanosine-3,5-bis(diphosphate) 3-diphosphatase (EC 3.1.7.2), encoded by CRM82_RS19630. MetaNetX MNXR69771.
- ADP + Reduced thioredoxin => dADP + Water + Oxidized thioredoxin in the cytosol. Ribonucleoside-Diphosphate Reductase (ADP) (EC 1.17.4.1), encoded by CRM82_RS20435 or CRM82_RS20430. KEGG R02017; MetaNetX MNXR104060.
- dATP + GMP <=> dADP + GDP in the cytosol. guanylate kinase (GMPdATP) (EC 2.7.4.8), encoded by CRM82_RS19620. MetaNetX MNXR69139.
- ATP + dADP <=> ADP + dATP in the cytosol. Nucleoside-Diphosphate Kinase (ATP:dADP) (EC 2.7.4.6), encoded by CRM82_RS18135. Rhea 27677; KEGG R01137; MetaNetX MNXR101940.
- ATP + dAMP(2-) <=> ADP + dADP in the cytosol. ATP:AMP Phosphotransferase Ec:2.7.4.11, encoded by CRM82_RS13435. MetaNetX MNXR68634.
- GDP + Reduced thioredoxin => dGDP + Water + Oxidized thioredoxin in the cytosol. Ribonucleoside-Diphosphate Reductase (GDP) (EC 1.17.4.1), encoded by CRM82_RS20435 or CRM82_RS20430. KEGG R02019; MetaNetX MNXR104062.
- Reduced thioredoxin + UDP => dUDP + Water + Oxidized thioredoxin in the cytosol. Ribonucleoside-Diphosphate Reductase (UDP) (EC 1.17.4.1), encoded by CRM82_RS20435 or CRM82_RS20430. KEGG R02018; MetaNetX MNXR104066.
- ATP + proton + sulfate => 5-adenylyl sulfate(2-) + Diphosphate in the cytosol. Sulfate Adenylyltransferase (EC 2.7.7.4), encoded by CRM82_RS10530 or CRM82_RS10525. KEGG R00529; MetaNetX MNXR104240.
- dUMP + 5,10-Methylenetetrahydrofolate => 7,8-Dihydrofolate + dTMP in the cytosol. Thymidylate Synthase (EC 2.1.1.45), encoded by CRM82_RS17985. KEGG R02101; MetaNetX MNXR104889.
- ATP + dTMP => ADP + dTDP in the cytosol. DTMP Kinase (EC 2.7.4.12, 2.7.4.13, 2.7.4.9), encoded by CRM82_RS14400. Rhea 13520; KEGG R02094; MetaNetX MNXR97804.
- ATP + dTDP <=> ADP + dTTP in the cytosol. Nucleoside-Diphosphate Kinase (ATP:dTDP) (EC 2.7.4.6), encoded by CRM82_RS18135. Rhea 27685; KEGG R02093; MetaNetX MNXR101937.
- ATP + UMP <=> ADP + UDP in the cytosol. UMP Kinase (EC 2.7.4.14, 2.7.4.22, 2.7.4.4), no gene assigned. KEGG R00158; MetaNetX MNXR105118.
- L-aspartate + GTP + IMP => N6-(1,2-Dicarboxyethyl)-AMP + GDP + 2 proton + hydrogenphosphate in the cytosol. Adenylosuccinate Synthase (EC 6.3.4.4), encoded by CRM82_RS18065. Rhea 15756; KEGG R01135; MetaNetX MNXR95495.
- Cytidine + ITP(3-) => CMP + proton + IDP(3-) in the cytosol. ITPcytidine 5-phosphotransferase (EC 2.7.4.14), encoded by CRM82_RS12225. MetaNetX MNXR73711.
- ATP + IDP(3-) <=> ADP + ITP(3-) in the cytosol. Nucleoside-Diphosphate Kinase (ATP:IDP) (EC 2.7.4.6), encoded by CRM82_RS18135. Rhea 30350; KEGG R00722; MetaNetX MNXR101941.
- ATP + GMP <=> ADP + GDP in the cytosol. Guanylate Kinase (GMP:ATP) (EC 2.7.4.8), encoded by CRM82_RS19620. Rhea 20783; KEGG R00332; MetaNetX MNXR100144.
- GMP + 2 proton + Nicotinamide adenine dinucleotide phosphate - reduced => IMP + Nicotinamide adenine dinucleotide phosphate + Ammonium in the cytosol. GMP Reductase (EC 1.7.1.7), encoded by CRM82_RS20295. Rhea 17188; KEGG R01134; MetaNetX MNXR100382.
- Water + IMP + Nicotinamide adenine dinucleotide => proton + Nicotinamide adenine dinucleotide - reduced + Xanthosine 5-phosphate in the cytosol. IMP Dehydrogenase (EC 1.1.1.205), encoded by CRM82_RS18510 or CRM82_RS11290. Rhea 11711; KEGG R01130; MetaNetX MNXR100830.
- ATP + L-glutamine + Water + Xanthosine 5-phosphate => AMP + L-glutamate + GMP + 2 proton + Diphosphate in the cytosol. GMP Synthase (EC 6.3.5.2), encoded by CRM82_RS11305. Rhea 11683; KEGG R01231; MetaNetX MNXR100384.
- GMP + Water => Guanosine + hydrogenphosphate in the cytosol. 5-Nucleotidase (GMP) (EC 3.1.3.5), encoded by CRM82_RS05945. Rhea 27717; KEGG R01227; MetaNetX MNXR100381.
- Water + Xanthosine 5-phosphate => hydrogenphosphate + xanthosine in the cytosol. 5-Nucleotidase (XMP) (EC 3.1.3.5), encoded by CRM82_RS05945. Rhea 28533; KEGG R02719; MetaNetX MNXR102029.

Genes: CRM82_RS13435, CRM82_RS16195, CRM82_RS20585, CRM82_RS18065, CRM82_RS00690, CRM82_RS19100, CRM82_RS09030, CRM82_RS12225, CRM82_RS19145, CRM82_RS19125, CRM82_RS19620, CRM82_RS14400, CRM82_RS20295, CRM82_RS11305, CRM82_RS19195, CRM82_RS19190, CRM82_RS18510, CRM82_RS11290, CRM82_RS18135, CRM82_RS05945, CRM82_RS06155, CRM82_RS19630, CRM82_RS20435, CRM82_RS20430, CRM82_RS10530, CRM82_RS10525, CRM82_RS17985